A KEGG organism pathway
Organism: Cedecea neteri SSMD04 (Prokaryotes > Bacteria > Enterobacteria > Cedecea)
Projected from a reference pathway through KEGG orthologs, so not all of it need apply to this organism.

Reaction sequence 1:
1) 5-Phospho-alpha-D-ribose 1-diphosphate + L-Glutamine => 5-Phosphoribosylamine. 5-Phosphoribosylamine + Diphosphate + L-Glutamate <=> L-Glutamine + 5-Phospho-alpha-D-ribose 1-diphosphate + H2O (R01072, EC 2.4.2.14). Catalysed by amidophosphoribosyltransferase: JT31_19305.
2) 5-Phosphoribosylamine => 5'-Phosphoribosylglycinamide. ATP + 5-Phosphoribosylamine + Glycine <=> ADP + Orthophosphate + 5'-Phosphoribosylglycinamide (R04144, EC 6.3.4.13). Catalysed by phosphoribosylamine---glycine ligase: JT31_11210.
3) 5'-Phosphoribosylglycinamide => 5'-Phosphoribosyl-N-formylglycinamide. 10-Formyltetrahydrofolate + 5'-Phosphoribosylglycinamide <=> Tetrahydrofolate + 5'-Phosphoribosyl-N-formylglycinamide (R04325, EC 2.1.2.2). Catalysed by phosphoribosylglycinamide formyltransferase 1: purN (JT31_17945). Alternatively: Formate + ATP + 5'-Phosphoribosylglycinamide <=> ADP + Orthophosphate + 5'-Phosphoribosyl-N-formylglycinamide (R06974, EC 6.3.1.21). Catalysed by phosphoribosylglycinamide formyltransferase 2: JT31_21640.
4) 5'-Phosphoribosyl-N-formylglycinamide => 2-(Formamido)-N1-(5'-phosphoribosyl)acetamidine. ATP + 5'-Phosphoribosyl-N-formylglycinamide + L-Glutamine + H2O <=> ADP + Orthophosphate + 2-(Formamido)-N1-(5'-phosphoribosyl)acetamidine + L-Glutamate (R04463, EC 6.3.5.3). Catalysed by phosphoribosylformylglycinamidine synthase: JT31_17585.
5) 2-(Formamido)-N1-(5'-phosphoribosyl)acetamidine => Aminoimidazole ribotide. ATP + 2-(Formamido)-N1-(5'-phosphoribosyl)acetamidine <=> ADP + Orthophosphate + Aminoimidazole ribotide (R04208, EC 6.3.3.1). Catalysed by phosphoribosylformylglycinamidine cyclo-ligase: JT31_17950.
6) Aminoimidazole ribotide => 5-Carboxyamino-1-(5-phospho-D-ribosyl)imidazole. ATP + Aminoimidazole ribotide + HCO3- <=> ADP + Orthophosphate + 5-Carboxyamino-1-(5-phospho-D-ribosyl)imidazole (R07404, EC 6.3.4.18). Catalysed by 5-(carboxyamino)imidazole ribonucleotide synthase: JT31_18375.
7) 5-Carboxyamino-1-(5-phospho-D-ribosyl)imidazole <=> 1-(5-Phospho-D-ribosyl)-5-amino-4-imidazolecarboxylate (R07405, EC 5.4.99.18). Catalysed by 5-(carboxyamino)imidazole ribonucleotide mutase: purE (JT31_18380).
8) 1-(5-Phospho-D-ribosyl)-5-amino-4-imidazolecarboxylate <=> 1-(5'-Phosphoribosyl)-5-amino-4-(N-succinocarboxamide)-imidazole. ATP + 1-(5-Phospho-D-ribosyl)-5-amino-4-imidazolecarboxylate + L-Aspartate <=> ADP + Orthophosphate + 1-(5'-Phosphoribosyl)-5-amino-4-(N-succinocarboxamide)-imidazole (R04591, EC 6.3.2.6). Catalysed by phosphoribosylaminoimidazole-succinocarboxamide synthase: JT31_18450.
9) 1-(5'-Phosphoribosyl)-5-amino-4-(N-succinocarboxamide)-imidazole <=> 1-(5'-Phosphoribosyl)-5-amino-4-imidazolecarboxamide. 1-(5'-Phosphoribosyl)-5-amino-4-(N-succinocarboxamide)-imidazole <=> Fumarate + 1-(5'-Phosphoribosyl)-5-amino-4-imidazolecarboxamide (R04559, EC 4.3.2.2). Catalysed by adenylosuccinate lyase: JT31_04055.
10) 1-(5'-Phosphoribosyl)-5-amino-4-imidazolecarboxamide => 1-(5'-Phosphoribosyl)-5-formamido-4-imidazolecarboxamide. 10-Formyltetrahydrofolate + 1-(5'-Phosphoribosyl)-5-amino-4-imidazolecarboxamide <=> Tetrahydrofolate + 1-(5'-Phosphoribosyl)-5-formamido-4-imidazolecarboxamide (R04560, EC 2.1.2.3). Catalysed by phosphoribosylaminoimidazolecarboxamide formyltransferase / IMP cyclohydrolase: purH (JT31_11205).
11) 1-(5'-Phosphoribosyl)-5-formamido-4-imidazolecarboxamide <=> IMP. IMP + H2O <=> 1-(5'-Phosphoribosyl)-5-formamido-4-imidazolecarboxamide (R01127, EC 3.5.4.10). Catalysed by phosphoribosylaminoimidazolecarboxamide formyltransferase / IMP cyclohydrolase: purH.

Reaction sequence 2:
1) IMP => Xanthosine 5'-phosphate. IMP + NAD+ + H2O <=> Xanthosine 5'-phosphate + NADH + H+ (R01130, EC 1.1.1.205). Catalysed by IMP dehydrogenase: JT31_17840.
2) Xanthosine 5'-phosphate => GMP. ATP + Xanthosine 5'-phosphate + Ammonia <=> AMP + Diphosphate + GMP (R01230, EC 6.3.5.2). Catalysed by GMP synthase (glutamine-hydrolysing): guaA (JT31_17845). Alternatively: ATP + Xanthosine 5'-phosphate + L-Glutamine + H2O <=> AMP + Diphosphate + GMP + L-Glutamate (R01231, EC 6.3.5.2). Catalysed by GMP synthase (glutamine-hydrolysing): guaA.
3) GMP <=> GDP. ATP + GMP <=> ADP + GDP (R00332, EC 2.7.4.8). Catalysed by guanylate kinase: JT31_12260.
4) GDP <=> GTP. ATP + GDP <=> ADP + GTP (R00330, EC 2.7.4.6). Catalysed by nucleoside-diphosphate kinase: JT31_17775.

Reaction sequence 3:
1) IMP => N6-(1,2-Dicarboxyethyl)-AMP. GTP + IMP + L-Aspartate <=> GDP + Orthophosphate + N6-(1,2-Dicarboxyethyl)-AMP (R01135, EC 6.3.4.4). Catalysed by adenylosuccinate synthase: JT31_10090.
2) N6-(1,2-Dicarboxyethyl)-AMP => AMP. N6-(1,2-Dicarboxyethyl)-AMP <=> Fumarate + AMP (R01083, EC 4.3.2.2). Catalysed by adenylosuccinate lyase: JT31_04055.
3) AMP <=> ADP. ATP + AMP <=> 2 ADP (R00127, EC 2.7.4.3). Catalysed by adenylate kinase: adk (JT31_18220).
4) ADP <=> ATP. ATP + NDP <=> ADP + Nucleoside triphosphate (R00331, EC 2.7.4.6). Catalysed by nucleoside-diphosphate kinase: JT31_17775.

Reaction sequence 4:
1) ADP => dADP. dADP + Thioredoxin disulfide + H2O <=> Thioredoxin + ADP (R02017, EC 1.17.4.1). Catalysed by ribonucleoside-diphosphate reductase alpha chain: JT31_16965, JT31_19635; ribonucleoside-diphosphate reductase beta chain: JT31_16960, JT31_19630.
2) dADP <=> dATP. ATP + dADP <=> ADP + dATP (R01137, EC 2.7.4.6). Catalysed by nucleoside-diphosphate kinase: JT31_17775.
3) New starting compound: GDP => dGDP. dGDP + Thioredoxin disulfide + H2O <=> GDP + Thioredoxin (R02019, EC 1.17.4.1). Catalysed by ribonucleoside-diphosphate reductase alpha chain: JT31_16965, JT31_19635; ribonucleoside-diphosphate reductase beta chain: JT31_16960, JT31_19630.
4) dGDP <=> dGTP. ATP + dGDP <=> ADP + dGTP (R01857, EC 2.7.4.6). Catalysed by nucleoside-diphosphate kinase: JT31_17775.
5) New starting compound: CDP => dCDP. dCDP + Thioredoxin disulfide + H2O <=> Thioredoxin + CDP (R02024, EC 1.17.4.1). Catalysed by ribonucleoside-diphosphate reductase alpha chain: JT31_16965, JT31_19635; ribonucleoside-diphosphate reductase beta chain: JT31_16960, JT31_19630.
6) dCDP => dCTP. ATP + dCDP <=> ADP + dCTP (R02326, EC 2.7.4.6). Catalysed by nucleoside-diphosphate kinase: JT31_17775.
7) New starting compound: UDP => dUDP. dUDP + Thioredoxin disulfide + H2O <=> Thioredoxin + UDP (R02018, EC 1.17.4.1). Catalysed by ribonucleoside-diphosphate reductase alpha chain: JT31_16965, JT31_19635; ribonucleoside-diphosphate reductase beta chain: JT31_16960, JT31_19630.
8) dUDP => dUTP. ATP + dUDP <=> ADP + dUTP (R02331, EC 2.7.4.6). Catalysed by nucleoside-diphosphate kinase: JT31_17775.

Reaction sequence 5 (genes listed for only part of it):
1) AMP => IMP. Reaction R00181. No gene is listed for this step.
2) IMP => Inosine. IMP + H2O <=> Inosine + Orthophosphate (R01126, EC 3.1.3.5, 3.1.3.-). Catalysed by 5'-nucleotidase: JT31_06395; 5'/3'-nucleotidase: JT31_05895, surE (JT31_16715); 5'-nucleotidase / UDP-sugar diphosphatase: ushA (JT31_18245); GMP/IMP 5'-nucleotidase: JT31_13910.
3) From the substrate of step 1: AMP => Adenosine. AMP + H2O <=> Adenosine + Orthophosphate (R00183, EC 3.1.3.5). Catalysed by 5'-nucleotidase: JT31_06395; 5'/3'-nucleotidase: JT31_05895, surE; 5'-nucleotidase / UDP-sugar diphosphatase: ushA.
4) Adenosine => Inosine. Adenosine + H2O <=> Inosine + Ammonia (R01560, EC 3.5.4.4). Catalysed by adenosine deaminase: JT31_03050; purine-nucleoside/S-methyl-5'-thioadenosine phosphorylase / adenosine deaminase: JT31_17290.
5) Inosine <=> Hypoxanthine. Inosine + Orthophosphate <=> Hypoxanthine + alpha-D-Ribose 1-phosphate (R01863, EC 2.4.2.1). Catalysed by purine-nucleoside phosphorylase: JT31_05460; purine-nucleoside phosphorylase: deoD (JT31_09250), deoD (JT31_20670); purine-nucleoside/S-methyl-5'-thioadenosine phosphorylase / adenosine deaminase: JT31_17290; purine/pyrimidine-nucleoside phosphorylase: JT31_07680.
6) Hypoxanthine => Xanthine. Reaction R01768 or R01769. No gene is listed for this step.
7) Xanthine => Urate. Reaction R02103 or R02107. No gene is listed for this step.

Reaction sequence 6 (genes listed for only part of it):
1) GMP => Guanosine. GMP + H2O <=> Guanosine + Orthophosphate (R01227, EC 3.1.3.5, 3.1.3.-). Catalysed by 5'-nucleotidase: JT31_06395; 5'/3'-nucleotidase: JT31_05895, surE; 5'-nucleotidase / UDP-sugar diphosphatase: ushA; GMP/IMP 5'-nucleotidase: JT31_13910.
2) Guanosine <=> Guanine. Guanosine + Orthophosphate <=> Guanine + alpha-D-Ribose 1-phosphate (R02147, EC 2.4.2.1). Catalysed by purine-nucleoside phosphorylase: JT31_05460; purine-nucleoside phosphorylase: deoD; purine-nucleoside/S-methyl-5'-thioadenosine phosphorylase / adenosine deaminase: JT31_17290; purine/pyrimidine-nucleoside phosphorylase: JT31_07680.
3) Guanine => Xanthine. Reaction R01676. No gene is listed for this step.
4) Xanthine => Urate. Reaction R02103 or R02107. No gene is listed for this step.

Further reactions:
(S)-Allantoin <=> Allantoate. (S)-Allantoin + H2O <=> Allantoate (R02425, EC 3.5.2.5). Catalysed by allantoinase: JT31_08185.
D-Ribose 5-phosphate => 5-Phospho-alpha-D-ribose 1-diphosphate. ATP + D-Ribose 5-phosphate <=> AMP + 5-Phospho-alpha-D-ribose 1-diphosphate (R01049, EC 2.7.6.1). Catalysed by ribose-phosphate pyrophosphokinase: JT31_22705.
1-(5'-Phosphoribosyl)-5-amino-4-imidazolecarboxamide <=> 5-Amino-4-imidazolecarboxyamide. 1-(5'-Phosphoribosyl)-5-amino-4-imidazolecarboxamide + Diphosphate <=> 5-Amino-4-imidazolecarboxyamide + 5-Phospho-alpha-D-ribose 1-diphosphate (R04378, EC 2.4.2.7). Catalysed by adenine phosphoribosyltransferase: JT31_18180.
AMP => Adenine. AMP + H2O <=> Adenine + D-Ribose 5-phosphate (R00182, EC 3.2.2.4). Catalysed by AMP nucleosidase: JT31_20765; pyrimidine/purine-5'-nucleotide nucleosidase: JT31_16490.
Adenine => Hypoxanthine. Adenine + H2O <=> Hypoxanthine + Ammonia (R01244, EC 3.5.4.2). Catalysed by adenine deaminase: JT31_09405.
Hypoxanthine => IMP. IMP + Diphosphate <=> Hypoxanthine + 5-Phospho-alpha-D-ribose 1-diphosphate (R01132, EC 2.4.2.8). Catalysed by hypoxanthine phosphoribosyltransferase: JT31_08620, JT31_13510.
Adenine <=> Deoxyadenosine. Deoxyadenosine + Orthophosphate <=> Adenine + 2-Deoxy-D-ribose 1-phosphate (R02557, EC 2.4.2.1). Catalysed by purine-nucleoside phosphorylase: JT31_05460; purine-nucleoside phosphorylase: deoD.
dAMP <=> dADP. ATP + dAMP <=> ADP + dADP (R01547, EC 2.7.4.3). Catalysed by adenylate kinase: adk.
dAMP <=> Deoxyadenosine. dAMP + H2O <=> Deoxyadenosine + Orthophosphate (R02088, EC 3.1.3.5, 3.1.3.89). Catalysed by 5'-nucleotidase: JT31_06395; 5'/3'-nucleotidase: JT31_05895, surE; 5'-deoxynucleotidase: JT31_19455; 5'-nucleotidase / UDP-sugar diphosphatase: ushA.
Deoxyadenosine => Deoxyinosine. Deoxyadenosine + H2O <=> Deoxyinosine + Ammonia (R02556, EC 3.5.4.4). Catalysed by adenosine deaminase: JT31_03050.
Deoxyinosine <=> Hypoxanthine. Deoxyinosine + Orthophosphate <=> Hypoxanthine + 2-Deoxy-D-ribose 1-phosphate (R02748, EC 2.4.2.1). Catalysed by purine-nucleoside phosphorylase: JT31_05460; purine-nucleoside phosphorylase: deoD.
AMP <=> Adenine. AMP + Diphosphate <=> Adenine + 5-Phospho-alpha-D-ribose 1-diphosphate (R00190, EC 2.4.2.7). Catalysed by adenine phosphoribosyltransferase: JT31_18180.
Inosine <=> IMP. ATP + Inosine <=> ADP + IMP (R01131, EC 2.7.1.73). Catalysed by inosine kinase: JT31_18230.
Adenosine <=> Adenine. Adenosine + Orthophosphate <=> Adenine + alpha-D-Ribose 1-phosphate (R01561, EC 2.4.2.1). Catalysed by purine-nucleoside phosphorylase: JT31_05460; purine-nucleoside phosphorylase: deoD; purine-nucleoside/S-methyl-5'-thioadenosine phosphorylase / adenosine deaminase: JT31_17290; purine/pyrimidine-nucleoside phosphorylase: JT31_07680.
Xanthine => Xanthosine 5'-phosphate. Xanthosine 5'-phosphate + Diphosphate <=> Xanthine + 5-Phospho-alpha-D-ribose 1-diphosphate (R02142, EC 2.4.2.22, 2.4.2.8). Catalysed by hypoxanthine phosphoribosyltransferase: JT31_08620, JT31_13510; xanthine phosphoribosyltransferase: JT31_08110.
Xanthosine 5'-phosphate => Xanthosine. Xanthosine 5'-phosphate + H2O <=> Xanthosine + Orthophosphate (R02719, EC 3.1.3.5). Catalysed by 5'-nucleotidase: JT31_06395; 5'/3'-nucleotidase: JT31_05895, surE; 5'-nucleotidase / UDP-sugar diphosphatase: ushA.
Xanthosine <=> Xanthine. Xanthosine + Orthophosphate <=> Xanthine + alpha-D-Ribose 1-phosphate (R02297, EC 2.4.2.1). Catalysed by purine-nucleoside phosphorylase: JT31_05460; purine-nucleoside phosphorylase: deoD; purine/pyrimidine-nucleoside phosphorylase: JT31_07680.
(S)-Allantoin <=> (R)(-)-Allantoin (R03925, EC 5.1.99.3). Catalysed by allantoin racemase: JT31_08190.
Allantoate => (S)-Ureidoglycine. Allantoate + H2O <=> (S)-Ureidoglycine + Ammonia + CO2 (R02423, EC 3.5.3.9). Catalysed by allantoate deiminase: JT31_08150.
Oxalureate => Oxamate + Carbamoyl phosphate. Carbamoyl phosphate + Oxamate <=> Orthophosphate + Oxalureate (R02937, EC 2.1.3.5). Catalysed by oxamate carbamoyltransferase: JT31_08175.
Carbamoyl phosphate => HCO3- + Ammonia. ATP + Ammonia + HCO3- <=> ADP + Carbamoyl phosphate + H2O (R00150, EC 2.7.2.2). Catalysed by carbamate kinase: JT31_01250, JT31_15070.
Oxamate => Oxalate + Ammonia. Oxamate + H2O <=> Oxalate + Ammonia (R11617, EC 3.5.1.126). Catalysed by oxamate amidohydrolase: JT31_08165.
(S)-Ureidoglycine => Glycine + Oxalureate. (S)-Ureidoglycine + Glyoxylate <=> Glycine + Oxalureate (R10908, EC 2.6.1.112). Catalysed by (S)-ureidoglycine---glyoxylate transaminase: JT31_08155.
P1,P4-Bis(5'-adenosyl)tetraphosphate => ADP. P1,P4-Bis(5'-adenosyl)tetraphosphate + H2O <=> 2 ADP (R00125, EC 3.6.1.41). Catalysed by bis(5'-nucleosyl)-tetraphosphatase (symmetrical): apaH (JT31_08960).
ATP => AMP. ATP + H2O <=> AMP + Diphosphate (R00087, EC 3.6.1.9). Catalysed by nucleoside triphosphate diphosphatase: mazG (JT31_16560).
ATP => 3',5'-Cyclic AMP. ATP <=> 3',5'-Cyclic AMP + Diphosphate (R00089, EC 4.6.1.1). Catalysed by adenylate cyclase, class 1: cyaA (JT31_11600).
3',5'-Cyclic AMP => AMP. 3',5'-Cyclic AMP + H2O <=> AMP (R00191, EC 3.1.4.53). Catalysed by 3',5'-cyclic-AMP phosphodiesterase: JT31_00675, JT31_15505.
ATP => dATP. ATP + Formate <=> dATP + CO2 + H2O (R11634, EC 1.1.98.6). Catalysed by ribonucleoside-triphosphate reductase (formate): JT31_15000.
GMP => IMP. IMP + Ammonia + NADP+ <=> GMP + NADPH + H+ (R01134, EC 1.7.1.7). Catalysed by GMP reductase: JT31_08720.
GMP <=> Guanosine. ATP + Guanosine <=> ADP + GMP (R01228, EC 2.7.1.73). Catalysed by inosine kinase: JT31_18230.
Guanine => GMP. GMP + Diphosphate <=> Guanine + 5-Phospho-alpha-D-ribose 1-diphosphate (R01229, EC 2.4.2.22, 2.4.2.8). Catalysed by hypoxanthine phosphoribosyltransferase: JT31_08620, JT31_13510; xanthine phosphoribosyltransferase: JT31_08110.
dGTP => dGMP. dGTP + H2O <=> dGMP + Diphosphate (R01855, EC 3.6.1.-). Catalysed by XTP/dITP diphosphohydrolase: JT31_15760.
dGMP <=> Deoxyguanosine. dGMP + H2O <=> Deoxyguanosine + Orthophosphate (R01968, EC 3.1.3.5, 3.1.3.89). Catalysed by 5'-nucleotidase: JT31_06395; 5'/3'-nucleotidase: JT31_05895, surE; 5'-deoxynucleotidase: JT31_19455; 5'-nucleotidase / UDP-sugar diphosphatase: ushA.
dGMP <=> dGDP. ATP + dGMP <=> ADP + dGDP (R02090, EC 2.7.4.8). Catalysed by guanylate kinase: JT31_12260.
N6-Succino-2-amino-2'-deoxyadenylate => dZMP. N6-Succino-2-amino-2'-deoxyadenylate <=> dZMP + Fumarate (R12851, EC 4.3.2.2). Catalysed by adenylosuccinate lyase: JT31_04055.
dZMP => dZDP. dZMP + ATP <=> dZDP + ADP (R12852, EC 2.7.4.8). Catalysed by guanylate kinase: JT31_12260.
dZDP => dZTP. dZDP + ATP <=> dZTP + ADP (R12853, EC 2.7.4.6). Catalysed by nucleoside-diphosphate kinase: JT31_17775.
Deoxyguanosine <=> Guanine. Deoxyguanosine + Orthophosphate <=> Guanine + 2-Deoxy-D-ribose 1-phosphate (R01969, EC 2.4.2.1). Catalysed by purine-nucleoside phosphorylase: JT31_05460; purine-nucleoside phosphorylase: deoD.
dGTP => Deoxyguanosine. dGTP + H2O <=> Deoxyguanosine + Triphosphate (R01856, EC 3.1.5.1). Catalysed by dGTPase: dgt (JT31_08485).
GTP => GMP. GTP + H2O <=> GMP + Diphosphate (R00426, EC 3.6.1.9). Catalysed by nucleoside triphosphate diphosphatase: mazG.
GTP => Guanosine 3'-diphosphate 5'-triphosphate. ATP + GTP <=> AMP + Guanosine 3'-diphosphate 5'-triphosphate (R00429, EC 2.7.6.5). Catalysed by GTP pyrophosphokinase: relA (JT31_16555); GTP diphosphokinase / guanosine-3',5'-bis(diphosphate) 3'-diphosphatase: JT31_12270.
Guanosine 3'-diphosphate 5'-triphosphate <=> Guanosine 3',5'-bis(diphosphate). Guanosine 3'-diphosphate 5'-triphosphate + H2O <=> Guanosine 3',5'-bis(diphosphate) + Orthophosphate (R03409, EC 3.6.1.11, 3.6.1.40). Catalysed by exopolyphosphatase / guanosine-5'-triphosphate,3'-diphosphate pyrophosphatase: JT31_01120, JT31_11720, JT31_17935.
Guanosine 3',5'-bis(diphosphate) <=> GDP. Guanosine 3',5'-bis(diphosphate) + H2O <=> GDP + Diphosphate (R00336, EC 3.1.7.2). Catalysed by GTP diphosphokinase / guanosine-3',5'-bis(diphosphate) 3'-diphosphatase: JT31_12270.
GTP => 3',5'-Cyclic GMP. GTP <=> 3',5'-Cyclic GMP + Diphosphate (R00434, EC 4.6.1.1). Catalysed by adenylate cyclase, class 1: cyaA.
GTP => dGTP. GTP + Formate <=> dGTP + CO2 + H2O (R11633, EC 1.1.98.6). Catalysed by ribonucleoside-triphosphate reductase (formate): JT31_15000.
ITP => IDP. ITP + H2O <=> IDP + Orthophosphate (R00719, EC 3.6.1.73). Catalysed by inosine/xanthosine triphosphatase: yjjX (JT31_09200).
IDP <=> ITP. ATP + IDP <=> ADP + ITP (R00722, EC 2.7.4.6). Catalysed by nucleoside-diphosphate kinase: JT31_17775.
ITP => IMP. ITP + H2O <=> IMP + Diphosphate (R00720, EC 3.6.1.66). Catalysed by XTP/dITP diphosphohydrolase: JT31_15760; nucleoside triphosphate diphosphatase: mazG.
ADP-ribose => D-Ribose 5-phosphate. ADP-ribose + H2O <=> AMP + D-Ribose 5-phosphate (R01054, EC 3.6.1.13, 3.6.1.-). Catalysed by ADP-ribose diphosphatase: nudF (JT31_15495); ADP compounds hydrolase: nudE (JT31_13920).
alpha-D-Ribose 1-phosphate <=> D-Ribose 5-phosphate (R01057, EC 5.4.2.2, 5.4.2.7). Catalysed by phosphoglucomutase: JT31_06330; phosphopentomutase: JT31_09255, JT31_14005.
XTP => Xanthosine 5'-phosphate. XTP + H2O <=> Xanthosine 5'-phosphate + Diphosphate (R02720, EC 3.6.1.66). Catalysed by XTP/dITP diphosphohydrolase: JT31_15760.
dIDP <=> dITP. ATP + dIDP <=> ADP + dITP (R03530, EC 2.7.4.6). Catalysed by nucleoside-diphosphate kinase: JT31_17775.
dITP => 2'-Deoxyinosine 5'-phosphate. dITP + H2O <=> 2'-Deoxyinosine 5'-phosphate + Diphosphate (R03531, EC 3.6.1.66). Catalysed by XTP/dITP diphosphohydrolase: JT31_15760.
2',3'-Cyclic AMP => 3'-AMP. 2',3'-Cyclic AMP + H2O <=> 3'-AMP (R03537, EC 3.1.4.16). Catalysed by 2',3'-cyclic-nucleotide 2'-phosphodiesterase / 3'-nucleotidase: cpdB (JT31_09940).
3'-AMP => Adenosine. 3'-AMP + H2O <=> Adenosine + Orthophosphate (R01562, EC 3.1.3.6). Catalysed by 2',3'-cyclic-nucleotide 2'-phosphodiesterase / 3'-nucleotidase: cpdB; 5'/3'-nucleotidase: JT31_05895, surE.
2',3'-Cyclic GMP => Guanosine 3'-phosphate. 2',3'-Cyclic GMP + H2O <=> Guanosine 3'-phosphate (R05135, EC 3.1.4.16). Catalysed by 2',3'-cyclic-nucleotide 2'-phosphodiesterase / 3'-nucleotidase: cpdB.
Guanosine 3'-phosphate => Guanosine. Guanosine 3'-phosphate + H2O <=> Guanosine + Orthophosphate (R02148, EC 3.1.3.6). Catalysed by 2',3'-cyclic-nucleotide 2'-phosphodiesterase / 3'-nucleotidase: cpdB; 5'/3'-nucleotidase: JT31_05895, surE.
Sulfate => Adenylyl sulfate. ATP + Sulfate <=> Diphosphate + Adenylyl sulfate (R00529, EC 2.7.7.4). Catalysed by sulfate adenylyltransferase subunit 1: cysN (JT31_16680); sulfate adenylyltransferase subunit 2: JT31_16675.
Adenylyl sulfate => 3'-Phosphoadenylyl sulfate. ATP + Adenylyl sulfate <=> ADP + 3'-Phosphoadenylyl sulfate (R00509, EC 2.7.1.25). Catalysed by adenylylsulfate kinase: JT31_16685.

Compounds on the reference map, across all species:
ATP; ADP; CO2; Ammonia; AMP; GDP; Glycine; DNA; GTP; RNA; Glyoxylate; 3'-Phosphoadenylyl sulfate; Adenosine 3',5'-bisphosphate; Sulfate; L-Glutamine; ITP; Urea; IDP; D-Ribose 5-phosphate; 5-Phospho-alpha-D-ribose 1-diphosphate; IMP; dATP; GMP; Adenine; Carbamoyl phosphate; dADP; Oxalate; Adenosine; Adenylyl sulfate; Guanine; Hypoxanthine; dGTP; HCO3-; Inosine; ADP-ribose; Deoxyguanosine; dAMP; dGDP; dGMP; Urate; Xanthine; Guanosine; Allantoate; Deoxyadenosine; 3',5'-Cyclic AMP; (S)-Ureidoglycolate; alpha-D-Ribose 1-phosphate; Xanthosine 5'-phosphate; XTP; Oxalureate; 3',5'-Cyclic GMP; Guanosine 3',5'-bis(diphosphate); P1,P4-Bis(5'-adenosyl)tetraphosphate; P1,P4-Bis(5'-guanosyl) tetraphosphate; dIDP; dITP; 3'-AMP; Oxamate; Xanthosine; (S)-Ureidoglycine; (R)(-)-Allantoin; (S)-Allantoin; 2',3'-Cyclic AMP; N-Formiminoglycine; 5-Phosphoribosylamine; Aminoimidazole ribotide; Adenosine tetraphosphate; Inosine 5'-tetraphosphate; N6-(1,2-Dicarboxyethyl)-AMP; 5'-Phosphoribosylglycinamide; 5-Amino-4-imidazolecarboxyamide; 5'-Phosphoribosyl-N-formylglycinamide; P1,P4-Bis(5'-xanthosyl) tetraphosphate; Guanosine 3'-diphosphate 5'-triphosphate; 2-(Formamido)-N1-(5'-phosphoribosyl)acetamidine; 1-(5'-Phosphoribosyl)-5-amino-4-imidazolecarboxamide; 1-(5'-Phosphoribosyl)-5-formamido-4-imidazolecarboxamide; 1-(5-Phospho-D-ribosyl)-5-amino-4-imidazolecarboxylate; 1-(5'-Phosphoribosyl)-5-amino-4-(N-succinocarboxamide)-imidazole; 5-Aminoimidazole; Deoxyinosine; Urate-3-ribonucleoside; 5-Ureido-4-imidazole carboxylate; 5-Amino-4-imidazole carboxylate; Acetyl adenylate; Guanosine 3'-phosphate; 2',3'-Cyclic GMP; Imidazolone; 2'-Deoxyinosine 5'-phosphate; P1,P3-Bis(5'-adenosyl) triphosphate; 5'-Benzoylphosphoadenosine; 5'-Butyrylphosphoinosine; 5-Hydroxyisourate; 5-Hydroxy-2-oxo-4-ureido-2,5-dihydro-1H-imidazole-5-carboxylate; 5-Carboxyamino-1-(5-phospho-D-ribosyl)imidazole; N6-Succino-2-amino-2'-deoxyadenylate; dZMP; dZDP; dZTP; 8-Hydroxyadenine; 2,8-Dihydroxyadenine

This pathway is Purine metabolism - Cedecea neteri SSMD04.
KEGG pathway cnt00230
Class: Metabolism > Nucleotide metabolism

Modules complete in this genome:
De novo purine biosynthesis, PRPP + glutamine => IMP (M00048)
Adenine ribonucleotide biosynthesis, IMP => ADP,ATP (M00049)
Guanine ribonucleotide biosynthesis, IMP => GDP,GTP (M00050)
Deoxyribonucleotide biosynthesis, ADP/GDP/CDP/UDP => dATP/dGTP/dCTP/dUTP (M00053)
PRPP biosynthesis, ribose-5P => PRPP (M00005)

Related pathways:
Pentose phosphate pathway; Arginine biosynthesis; Alanine, aspartate and glutamate metabolism; Glycine, serine and threonine metabolism; Histidine metabolism; Glyoxylate and dicarboxylate metabolism; Thiamine metabolism; Riboflavin metabolism; Folate biosynthesis
